Organism: Arachis ipaensis

Inferred computationally, by protein orthology, from the curated rice pathway; names of forms and residue numbers follow that pathway's proteins.

Steps, following the curated links (steps without a link are placed after those that make their inputs):

Step 1: Branched-chain amino acid aminotransferase
2OG + L-Val → KIV + L-Glu
Takes place in: cytosol
Enzyme or catalyst: branched-chain-amino-acid transaminase, branched-chain-amino-acid:2-oxoglutarate transaminase activity (EC 2.6.1.42)
Where:
  2OG = 2-oxoglutarate(2-)
  L-Val = L-valine zwitterion
  KIV = 3-methyl-2-oxobutanoate
  L-Glu = L-glutamate(1-)
  branched-chain-amino-acid transaminase = any of Araip.76LR9, Araip.DQ8EI
Follows, from another pathway: dihydroxy-acid dehydratase
Leads to: step 2

Step 2: 3-methyl-2-oxobutanoate hydroxymethyltransferase
5,10-methylene-THF + KIV + H2O → 2-dehydropantoate + THF
Takes place in: cytosol
Enzyme or catalyst: Araip.UV2PE, 3-methyl-2-oxobutanoate hydroxymethyltransferase activity (EC 2.1.2.11)
Where:
  5,10-methylene-THF = (6R)-5,10-methylenetetrahydrofolic acid
  2-dehydropantoate = 2-dehydropantoic acid
  THF = (6S)-5,6,7,8-tetrahydrofolate(2-)

Step 3: Pantoate--beta-alanine ligase
L-pantoate + b-Ala + ATP → PanK + PPi + AMP
Takes place in: cytosol
Enzyme or catalyst: Araip.PC2P2, pantoate-beta-alanine ligase activity (EC 6.3.2.1)
Where:
  L-pantoate = (R)-pantoate
  b-Ala = beta-alanine zwitterion
  PanK = (R)-pantothenate
Leads on, in another pathway, to: Pantothenate kinase

Participating genes (4): Araip.76LR9, Araip.DQ8EI, Araip.PC2P2, Araip.UV2PE

Name of the pathway: Pantothenate biosynthesis II
Plant Reactome R-AIP-1119544; GO: pantothenate biosynthetic process (GO:0015940)

Part of: Cofactor biosyntheses